Organism: Triticum aestivum
Source: MapMan bin assignment (PLAZA 5.0)

Genes assigned to this bin (9):
LOC123128767 TraesCS2A03G0609600 LOC123128885 LOC543448 LOC123052872 LOC123146030 LOC123139111 TraesCS2B03G0697700 LOC123139414

MapMan bin: Photosynthesis > photophosphorylation > photosystem II > PS-II complex > component PsbR
Identifier: 1.1.1.2.8
Parent bin: Photosynthesis > photophosphorylation > photosystem II > PS-II complex
